# Fructose and mannose metabolism - Poseidonibacter lekithochrous
KEGG pathway alk00051
Organism: Poseidonibacter lekithochrous (Prokaryotes > Bacteria > Campylobacterota > Poseidonibacter)
Projected from a reference pathway through KEGG orthologs, so not all of it need apply to this organism.
Class: Metabolism > Carbohydrate metabolism

GDP-Man biosynthesis, Man => GDP-Man (module M01015, partly present)
(1) D-Mannose => D-Mannose 6-phosphate. Reaction R01326. No gene is listed for this step.
(2) D-Mannose 6-phosphate <=> D-Mannose 1-phosphate (R01818, EC 5.4.2.8). Catalysed by phosphomannomutase / phosphoglucomutase: ALEK_0034, ALEK_1010.
(3) D-Mannose 1-phosphate => GDP-mannose. GTP + D-Mannose 1-phosphate <=> Diphosphate + GDP-mannose (R00885, EC 2.7.7.13). Catalysed by mannose-1-phosphate guanylyltransferase: ALEK_1009, ALEK_2350.

Further reactions
* D-Fructose 6-phosphate => D-Fructose 1,6-bisphosphate. ATP + D-Fructose 6-phosphate <=> ADP + D-Fructose 1,6-bisphosphate (R00756, EC 2.7.1.11). Catalysed by 6-phosphofructokinase 1: pfk (ALEK_2213).
* D-Fructose 1,6-bisphosphate => D-Fructose 6-phosphate. D-Fructose 1,6-bisphosphate + H2O <=> D-Fructose 6-phosphate + Orthophosphate (R00762, EC 3.1.3.11). Catalysed by fructose-1,6-bisphosphatase I: fbp (ALEK_1835).
* D-Fructose 1,6-bisphosphate <=> D-Glyceraldehyde 3-phosphate. D-Fructose 1,6-bisphosphate <=> Glycerone phosphate + D-Glyceraldehyde 3-phosphate (R01068, EC 4.1.2.13). Catalysed by fructose-bisphosphate aldolase, class II: fbaA (ALEK_0600).
* D-Glyceraldehyde 3-phosphate <=> Glycerone phosphate (R01015, EC 5.3.1.1). Catalysed by triosephosphate isomerase (TIM): tpiA (ALEK_0324).
* D-Fructose 1-phosphate <=> Glycerone phosphate + D-Glyceraldehyde (R02568, EC 4.1.2.13). Catalysed by fructose-bisphosphate aldolase, class II: fbaA.
* 2-Dehydro-3-deoxy-L-rhamnonate => 2,4-Diketo-3-deoxy-L-fuconate. 2-Dehydro-3-deoxy-L-rhamnonate + NAD+ <=> 2,4-Diketo-3-deoxy-L-fuconate + NADH + H+ (R11339, EC 1.1.1.401). Catalysed by 2-dehydro-3-deoxy-L-rhamnonate dehydrogenase (NAD+): ALEK_0863.
* L-Fuculose 1-phosphate => (S)-Lactaldehyde + Glycerone phosphate. L-Fuculose 1-phosphate <=> Glycerone phosphate + (S)-Lactaldehyde (R02262, EC 4.1.2.17). Catalysed by L-fuculose-phosphate aldolase: ALEK_2079.
* D-Allose 6-phosphate <=> D-Allulose 6-phosphate (R09030, EC 5.3.1.6). Catalysed by ribose 5-phosphate isomerase B: rpiB (ALEK_0942).
